5-phospho-alpha-D-ribose 1-diphosphate biosynthesis in Mycetocola lacteus

Class: Metabolic intermediate biosynthesis. Proteins placed by automatic annotation (unreviewed entries).

Sub-pathway: 5-phospho-alpha-D-ribose 1-diphosphate from D-ribose 5-phosphate (route I)
Step 1 of 1: ribose-phosphate diphosphokinase (EC 2.7.6.1). Genes: prs (D9V34_01515, A0A3L7AMR8)
  D-ribose 5-phosphate + ATP = 5-phospho-alpha-D-ribose 1-diphosphate + AMP + H(+) [RHEA:15609]
